D-ribose degradation in Cryobacterium psychrophilum

Class: Carbohydrate metabolism. Proteins placed by automatic annotation (unreviewed entries).

Sub-pathway: D-ribose 5-phosphate from beta-D-ribopyranose
Step 1 of 2: D-ribose pyranase (EC 5.4.99.62). Genes: rbsD (E3T53_06535, A0A4Y8KNA1)
  beta-D-ribopyranose = beta-D-ribofuranose [RHEA:25432]
Step 2 of 2: ribokinase (EC 2.7.1.15). Genes: rbsK (E3T53_15680, A0A4Y8KIM2), rbsK (E3T53_06530, A0A4Y8KQN1)
  D-ribose + ATP = D-ribose 5-phosphate + ADP + H(+) [RHEA:13697]
